Mycobactin biosynthesis in Microbispora cellulosiformans

Class: Siderophore biosynthesis. Proteins placed by automatic annotation (unreviewed entries).

Other members. Genes: F5972_12655 (A0A5J5K4T4)
